AGORA2 Raoultella planticola ATCC 33531: Glycerophospholipid metabolism (part 1 of 2)
Organism: Raoultella planticola ATCC 33531
233 reactions and 35 genes.

1. 14-methyl-hexa-decanoyl-ACP[acyl-carrier-protein] transferase, EC 2.3.1.180
   14-methyl-hexa-decanoyl-ACP + CoA ⇌ acyl carrier protein + fa12coa,Anteiso-C17:0 CoA Anteisoheptadecanoyl-CoA  (cytosol)
   Genes: g.242501.CDS.4451

2. 2-methylbutanoyl-CoA[acyl-carrier-protein] transferase, EC 2.3.1.180
   2-methylbutanoyl-CoA(4-) + acyl carrier protein ⇌ 2-methylbutanoyl-ACP,2-methylbutyryl-ACP + CoA  (cytosol)
   Genes: g.242501.CDS.4451

3. 12-methyl-tetra-decanoyl-ACP[acyl-carrier-protein] transferase, EC 2.3.1.180
   12-methyl-tetra-decanoyl-ACP + CoA ⇌ acyl carrier protein + fa4coa,Anteiso-C15:0 CoA Anteisopentadecanoyl-CoA  (cytosol)
   Genes: g.242501.CDS.4451

4. 2-methylpropionyl-CoA[acyl-carrier-protein] transferase, EC 2.3.1.180
   acyl carrier protein + isobutyryl-CoA(4-) ⇌ 2-methylpropionyl-ACP,isobutyryl-ACP + CoA  (cytosol)
   Genes: g.242501.CDS.4451

5. 14-methyl-pentadecanoyl-ACP[acyl-carrier-protein] transferase, EC 2.3.1.180
   14-methyl-pentadecanoyl-ACP + CoA ⇌ acyl carrier protein + fa6coa,Iso-C16:0 CoA Isohexadecanoyl-CoA  (cytosol)
   Genes: g.242501.CDS.4451

6. 15-methyl-hexa-decanoyl-ACP[acyl-carrier-protein] transferase, EC 2.3.1.180
   15-methyl-hexa-decanoyl-ACP + CoA ⇌ acyl carrier protein + fa11coa, Iso-C17:0 CoA Isoheptadecanoyl-CoA  (cytosol)
   Genes: g.242501.CDS.4451

7. 13-methyl-tetra-decanoyl-ACP[acyl-carrier-protein] transferase, EC 2.3.1.180
   13-methyl-tetra-decanoyl-ACP + CoA ⇌ acyl carrier protein + fa3coa,Iso-C15:0 CoA Isopentadecanoyl-CoA  (cytosol)
   Genes: g.242501.CDS.4451

8. 12-methyl-tridecanoyl-ACP[acyl-carrier-protein] transferase, EC 2.3.1.180
   12-methyl-tridecanoyl-ACP + CoA ⇌ acyl carrier protein + fa1coa,Iso-C14:0 CoA Isotetradecanoyl-CoA  (cytosol)
   Genes: g.242501.CDS.4451

9. 3-methylbutanoyl-CoA[acyl-carrier-protein] transferase, EC 2.3.1.180
   acyl carrier protein + Isovaleryl-CoA ⇌ 3-methylbutanoyl-ACP,isovaleryl-ACP + CoA  (cytosol)
   Genes: g.242501.CDS.4451

10. hexadecanoyl-ACP[acyl-carrier-protein] transferase, EC 2.3.1.180
   CoA + Palmitoyl-ACP (n-C16:0ACP) ⇌ acyl carrier protein + Palmitoyl-CoA (n-C16:0CoA)  (cytosol)
   Genes: g.242501.CDS.4451

11. stearyl-ACP[acyl-carrier-protein] transferase, EC 2.3.1.180
   CoA + Octadecanoyl-ACP (n-C18:0ACP) ⇌ acyl carrier protein + Stearoyl-CoA (n-C18:0CoA)  (cytosol)
   Genes: g.242501.CDS.4451

12. tetradecanoyl-ACP[acyl-carrier-protein] transferase, EC 2.3.1.180
   CoA + Myristoyl-ACP (n-C14:0ACP) ⇌ acyl carrier protein + Tetradecanoyl-CoA (n-C14:0CoA)  (cytosol)
   Genes: g.242501.CDS.4451

13. myristoyl-1-acylglycerol-3-phosphate O-acyltransferase, EC 2.3.1.51
   1-tetradecanoyl-sn-glycerol 3-phosphate + Tetradecanoyl-CoA (n-C14:0CoA) → CoA + 1,2-ditetradecanoyl-sn-glycerol 3-phosphate  (cytosol)
   Genes: g.242501.CDS.879 or g.242501.CDS.994

14. CDP-diacylglycerol synthetase (n-C14:0), EC 2.7.7.41
   CTP + H+ + 1,2-ditetradecanoyl-sn-glycerol 3-phosphate → CDP-1,2-ditetradecanoylglycerol + Diphosphate  (cytosol)
   Genes: g.242501.CDS.905

15. CDP-Diacylglycerol pyrophostatase (n-C14:0), EC 3.6.1.26
   CDP-1,2-ditetradecanoylglycerol + H2O → CMP + 2 H+ + 1,2-ditetradecanoyl-sn-glycerol 3-phosphate  (cytosol)
   Genes: g.242501.CDS.1226

16. Phospholipase A1 (phosphatidate, n-C14:0), EC 3.1.1.32
   H2O + 1,2-ditetradecanoyl-sn-glycerol 3-phosphate → 2-tetradecanoyl-sn-glycerol 3-phosphate + tetradecanoate (n-C14:0)  (cytosol)
   Genes: g.242501.CDS.593

17. Lysophospholipase L2 (2-acylglycerophosphotidate, n-C14:0), EC 3.1.1.5
   2-tetradecanoyl-sn-glycerol 3-phosphate + H2O → Glycerol 3-phosphate + 2 H+ + tetradecanoate (n-C14:0)  (cytosol)
   Genes: g.242501.CDS.349

18. glycerol-3-phosphate acyltransferase (C12:0), EC 2.3.1.15
   Dodecanoyl-ACP (n-C12:0ACP) + Glycerol 3-phosphate → 1-acyl-sn-glycerol 3-phosphate(2-) + acyl carrier protein  (cytosol)
   Genes: g.242501.CDS.591 or (g.242501.CDS.1637 and g.242501.CDS.4022)

19. 1-tetradecanoyl-sn-glycerol 3-phosphate O-acyltransferase (n-C12:0), EC 2.3.1.51
   1-acyl-sn-glycerol 3-phosphate(2-) + Dodecanoyl-ACP (n-C12:0ACP) → acyl carrier protein + 1,2-didodecanoyl-sn-glycerol 3-phosphate  (cytosol)
   Genes: g.242501.CDS.994 or g.242501.CDS.879

20. CDP-diacylglycerol synthetase (n-C12:0), EC 2.7.7.41
   CTP + H+ + 1,2-didodecanoyl-sn-glycerol 3-phosphate → CDP-1,2-didodecanoylglycerol + Diphosphate  (cytosol)
   Genes: g.242501.CDS.905

21. CDP-Diacylglycerol pyrophostatase (n-C12:0), EC 3.6.1.26
   CDP-1,2-didodecanoylglycerol + H2O → CMP + 2 H+ + 1,2-didodecanoyl-sn-glycerol 3-phosphate  (cytosol)
   Genes: g.242501.CDS.1226

22. Phospholipase A1 (phosphatidate, n-C12:0), EC 3.1.1.32
   H2O + 1,2-didodecanoyl-sn-glycerol 3-phosphate → 2-dodecanoyl-sn-glycerol 3-phosphate + laurate  (cytosol)
   Genes: g.242501.CDS.593

23. Lysophospholipase L2 (2-acylglycerophosphotidate, n-C12:0), EC 3.1.1.5
   2-dodecanoyl-sn-glycerol 3-phosphate + H2O → laurate + Glycerol 3-phosphate + 2 H+  (cytosol)
   Genes: g.242501.CDS.349

24. glycerol-3-phosphate acyltransferase (C14:0), EC 2.3.1.15
   Glycerol 3-phosphate + Myristoyl-ACP (n-C14:0ACP) → 1-tetradecanoyl-sn-glycerol 3-phosphate + acyl carrier protein  (cytosol)
   Genes: g.242501.CDS.591 or (g.242501.CDS.4022 and g.242501.CDS.1637)

25. 1-tetradecanoyl-sn-glycerol 3-phosphate O-acyltransferase (n-C14:0), EC 2.3.1.51
   1-tetradecanoyl-sn-glycerol 3-phosphate + Myristoyl-ACP (n-C14:0ACP) → acyl carrier protein + 1,2-ditetradecanoyl-sn-glycerol 3-phosphate  (cytosol)
   Genes: g.242501.CDS.994 or g.242501.CDS.879

26. Phospholipase A2 (phosphatidate, n-C14:0), EC 3.1.1.4
   H2O + 1,2-ditetradecanoyl-sn-glycerol 3-phosphate → 1-tetradecanoyl-sn-glycerol 3-phosphate + H+ + tetradecanoate (n-C14:0)  (cytosol)
   Genes: g.242501.CDS.593

27. Lysophospholipase L1 (2-acylglycerophosphotidate, n-C14:0), EC 3.1.1.5
   1-tetradecanoyl-sn-glycerol 3-phosphate + H2O → Glycerol 3-phosphate + H+ + tetradecanoate (n-C14:0)  (cytosol)
   Genes: g.242501.CDS.349

28. glycerol-3-phosphate acyltransferase (C14:1), EC 2.3.1.15
   Glycerol 3-phosphate + cis-tetradec-7-enoyl-[acyl-carrier protein] (n-C14:1) → 1-tetradec-7-enoyl-sn-glycerol 3-phosphate + acyl carrier protein  (cytosol)
   Genes: g.242501.CDS.591 or (g.242501.CDS.1637 and g.242501.CDS.4022)

29. 1-tetradec-7-enoyl-sn-glycerol 3-phosphate O-acyltransferase (n-C14:1), EC 2.3.1.51
   1-tetradec-7-enoyl-sn-glycerol 3-phosphate + cis-tetradec-7-enoyl-[acyl-carrier protein] (n-C14:1) → acyl carrier protein + 1,2-ditetradec-7-enoyl-sn-glycerol 3-phosphate  (cytosol)
   Genes: g.242501.CDS.994 or g.242501.CDS.879

30. CDP-diacylglycerol synthetase (n-C14:1), EC 2.7.7.41
   CTP + H+ + 1,2-ditetradec-7-enoyl-sn-glycerol 3-phosphate → CDP-1,2-ditetradec-7-enoylglycerol + Diphosphate  (cytosol)
   Genes: g.242501.CDS.905

31. CDP-Diacylglycerol pyrophostatase (n-C14:1), EC 3.6.1.26
   CDP-1,2-ditetradec-7-enoylglycerol + H2O → CMP + 2 H+ + 1,2-ditetradec-7-enoyl-sn-glycerol 3-phosphate  (cytosol)
   Genes: g.242501.CDS.1226

32. Phospholipase A1 (phosphatidate, n-C14:1), EC 3.1.1.32
   H2O + 1,2-ditetradec-7-enoyl-sn-glycerol 3-phosphate → 2-tetradec-7-enoyl-sn-glycerol 3-phosphate + tetradecenoate (n-C14:1)  (cytosol)
   Genes: g.242501.CDS.593

33. Lysophospholipase L2 (2-acylglycerophosphotidate, n-C14:1), EC 3.1.1.5
   2-tetradec-7-enoyl-sn-glycerol 3-phosphate + H2O → Glycerol 3-phosphate + 2 H+ + tetradecenoate (n-C14:1)  (cytosol)
   Genes: g.242501.CDS.349

34. glycerol-3-phosphate acyltransferase (C16:0), EC 2.3.1.15
   Glycerol 3-phosphate + Palmitoyl-ACP (n-C16:0ACP) → 1-hexadecanoyl-sn-glycerol 3-phosphate + acyl carrier protein  (cytosol)
   Genes: g.242501.CDS.591 or (g.242501.CDS.4022 and g.242501.CDS.1637)

35. palmitoyl-1-acylglycerol-3-phosphate O-acyltransferase, EC 2.3.1.51
   1-hexadecanoyl-sn-glycerol 3-phosphate + Palmitoyl-CoA (n-C16:0CoA) → CoA + 1,2-dihexadecanoyl-sn-glycerol 3-phosphate  (cytosol)
   Genes: g.242501.CDS.994 or g.242501.CDS.879

36. CDP-diacylglycerol synthetase (n-C16:0), EC 2.7.7.41
   CTP + H+ + 1,2-dihexadecanoyl-sn-glycerol 3-phosphate → CDP-1,2-dihexadecanoylglycerol + Diphosphate  (cytosol)
   Genes: g.242501.CDS.905

37. CDP-Diacylglycerol pyrophostatase (n-C16:0), EC 3.6.1.26
   CDP-1,2-dihexadecanoylglycerol + H2O → CMP + 2 H+ + 1,2-dihexadecanoyl-sn-glycerol 3-phosphate  (cytosol)
   Genes: g.242501.CDS.1226

38. Phospholipase A1 (phosphatidate, n-C16:0), EC 3.1.1.32
   H2O + 1,2-dihexadecanoyl-sn-glycerol 3-phosphate → 2-hexadecanoyl-sn-glycerol 3-phosphate + Hexadecanoate (n-C16:0)  (cytosol)
   Genes: g.242501.CDS.593

39. Lysophospholipase L2 (2-acylglycerophosphotidate, n-C16:0), EC 3.1.1.5
   2-hexadecanoyl-sn-glycerol 3-phosphate + H2O → Glycerol 3-phosphate + 2 H+ + Hexadecanoate (n-C16:0)  (cytosol)
   Genes: g.242501.CDS.349

40. glycerol-3-phosphate acyltransferase (C16:1), EC 2.3.1.15
   Glycerol 3-phosphate + cis-hexadec-9-enoyl-[acyl-carrier protein] (n-C16:1) → 1-hexadec-9-enoyl-sn-glycerol 3-phosphate + acyl carrier protein  (cytosol)
   Genes: g.242501.CDS.591 or (g.242501.CDS.1637 and g.242501.CDS.4022)

41. 1-hexadec-7-enoyl-sn-glycerol 3-phosphate O-acyltransferase (n-C16:1), EC 2.3.1.51
   1-hexadec-9-enoyl-sn-glycerol 3-phosphate + cis-hexadec-9-enoyl-[acyl-carrier protein] (n-C16:1) → acyl carrier protein + 1,2-dihexadec-9-enoyl-sn-glycerol 3-phosphate  (cytosol)
   Genes: g.242501.CDS.994 or g.242501.CDS.879

42. CDP-diacylglycerol synthetase (n-C16:1), EC 2.7.7.41
   CTP + H+ + 1,2-dihexadec-9-enoyl-sn-glycerol 3-phosphate → CDP-1,2-dihexadec-9-enoylglycerol + Diphosphate  (cytosol)
   Genes: g.242501.CDS.905

43. CDP-Diacylglycerol pyrophostatase (n-C16:1), EC 3.6.1.26
   CDP-1,2-dihexadec-9-enoylglycerol + H2O → CMP + 2 H+ + 1,2-dihexadec-9-enoyl-sn-glycerol 3-phosphate  (cytosol)
   Genes: g.242501.CDS.1226

44. Phospholipase A1 (phosphatidate, n-C16:1), EC 3.1.1.32
   H2O + 1,2-dihexadec-9-enoyl-sn-glycerol 3-phosphate → 2-hexadec-9-enoyl-sn-glycerol 3-phosphate + Hexadecenoate (n-C16:1)  (cytosol)
   Genes: g.242501.CDS.593

45. Lysophospholipase L2 (2-acylglycerophosphotidate, n-C16:1), EC 3.1.1.5
   2-hexadec-9-enoyl-sn-glycerol 3-phosphate + H2O → Glycerol 3-phosphate + 2 H+ + Hexadecenoate (n-C16:1)  (cytosol)
   Genes: g.242501.CDS.349

46. glycerol-3-phosphate acyltransferase (C18:0), EC 2.3.1.15
   Glycerol 3-phosphate + Octadecanoyl-ACP (n-C18:0ACP) → 1-octadecanoyl-sn-glycerol 3-phosphate + acyl carrier protein  (cytosol)
   Genes: g.242501.CDS.591 or (g.242501.CDS.4022 and g.242501.CDS.1637)

47. stearoyl-1-acylglycerol-3-phosphate O-acyltransferase, EC 2.3.1.51
   1-octadecanoyl-sn-glycerol 3-phosphate + Stearoyl-CoA (n-C18:0CoA) → CoA + 1,2-dioctadecanoyl-sn-glycerol 3-phosphate  (cytosol)
   Genes: g.242501.CDS.879 or g.242501.CDS.994

48. CDP-diacylglycerol synthetase (n-C18:0), EC 2.7.7.41
   CTP + H+ + 1,2-dioctadecanoyl-sn-glycerol 3-phosphate → CDP-1,2-dioctadecanoylglycerol + Diphosphate  (cytosol)
   Genes: g.242501.CDS.905

49. CDP-Diacylglycerol pyrophostatase (n-C18:0), EC 3.6.1.26
   CDP-1,2-dioctadecanoylglycerol + H2O → CMP + 2 H+ + 1,2-dioctadecanoyl-sn-glycerol 3-phosphate  (cytosol)
   Genes: g.242501.CDS.1226

50. Phospholipase A1 (phosphatidate, n-C18:0), EC 3.1.1.32
   H2O + 1,2-dioctadecanoyl-sn-glycerol 3-phosphate → 2-octadecanoyl-sn-glycerol 3-phosphate + octadecanoate (n-C18:0)  (cytosol)
   Genes: g.242501.CDS.593

51. Lysophospholipase L2 (2-acylglycerophosphotidate, n-C18:0), EC 3.1.1.5
   2-octadecanoyl-sn-glycerol 3-phosphate + H2O → Glycerol 3-phosphate + 2 H+ + octadecanoate (n-C18:0)  (cytosol)
   Genes: g.242501.CDS.349

52. glycerol-3-phosphate acyltransferase (C18:1), EC 2.3.1.15
   Glycerol 3-phosphate + cis-octadec-11-enoyl-[acyl-carrier protein] (n-C18:1) → 1-octadec-11-enoyl-sn-glycerol 3-phosphate + acyl carrier protein  (cytosol)
   Genes: g.242501.CDS.591 or (g.242501.CDS.4022 and g.242501.CDS.1637)

53. 1-octadec-7-enoyl-sn-glycerol 3-phosphate O-acyltransferase (n-C18:1), EC 2.3.1.51
   1-octadec-11-enoyl-sn-glycerol 3-phosphate + cis-octadec-11-enoyl-[acyl-carrier protein] (n-C18:1) → acyl carrier protein + 1,2-dioctadec-11-enoyl-sn-glycerol 3-phosphate  (cytosol)
   Genes: g.242501.CDS.994 or g.242501.CDS.879

54. CDP-diacylglycerol synthetase (n-C18:1), EC 2.7.7.41
   CTP + H+ + 1,2-dioctadec-11-enoyl-sn-glycerol 3-phosphate → CDP-1,2-dioctadec-11-enoylglycerol + Diphosphate  (cytosol)
   Genes: g.242501.CDS.905

55. CDP-Diacylglycerol pyrophostatase (n-C18:1), EC 3.6.1.26
   CDP-1,2-dioctadec-11-enoylglycerol + H2O → CMP + 2 H+ + 1,2-dioctadec-11-enoyl-sn-glycerol 3-phosphate  (cytosol)
   Genes: g.242501.CDS.1226

56. Phospholipase A1 (phosphatidate, n-C18:1), EC 3.1.1.32
   H2O + 1,2-dioctadec-11-enoyl-sn-glycerol 3-phosphate → 2-octadec-11-enoyl-sn-glycerol 3-phosphate + octadecenoate (n-C18:1)  (cytosol)
   Genes: g.242501.CDS.593

57. Lysophospholipase L2 (2-acylglycerophosphotidate, n-C18:1), EC 3.1.1.5
   2-octadec-11-enoyl-sn-glycerol 3-phosphate + H2O → Glycerol 3-phosphate + 2 H+ + octadecenoate (n-C18:1)  (cytosol)
   Genes: g.242501.CDS.349

58. anteisopentadecanoyl-glycerol-3-phosphate O-acyltransferase, EC 2.3.1.15
   fa4coa,Anteiso-C15:0 CoA Anteisopentadecanoyl-CoA + Glycerol 3-phosphate + H+ → 1-anteisopentadecanoyl-sn-glycerol 3-phosphate (12-methyl-tetradecanoyl, anteiso-C15) + CoA  (cytosol)
   Genes: g.242501.CDS.591 or (g.242501.CDS.4022 and g.242501.CDS.1637)

59. anteisopentadecanoyl-1-acylglycerol-3-phosphate O-acyltransferase, EC 2.3.1.51
   1-anteisopentadecanoyl-sn-glycerol 3-phosphate (12-methyl-tetradecanoyl, anteiso-C15) + fa4coa,Anteiso-C15:0 CoA Anteisopentadecanoyl-CoA → CoA + H+ + 1,2-dianteisopentadecanoyl-sn-glycerol 3-phosphate (12-methyl-tetradecanoyl, anteiso-C15)  (cytosol)
   Genes: g.242501.CDS.994 or g.242501.CDS.879

60. anteisopentadecanoyl-phosphatidate cytidylyltransferase, EC 2.7.7.41
   CTP + H+ + 1,2-dianteisopentadecanoyl-sn-glycerol 3-phosphate (12-methyl-tetradecanoyl, anteiso-C15) → CDP-1,2-dianteisopentadecanoylglycerol (12-methyl-tetradecanoyl, anteiso-C15) + Diphosphate  (cytosol)
   Genes: g.242501.CDS.905

61. anteisopentadecanoyl-CDPdiacylglycerolsn-glycerol-3-phosphate 3-phosphatidyltransferase, EC 2.7.8.5
   CDP-1,2-dianteisopentadecanoylglycerol (12-methyl-tetradecanoyl, anteiso-C15) + Glycerol 3-phosphate → CMP + H+ + Phosphatidylglycerophosphate (12-methyl-tetradecanoyl, anteiso-C15)  (cytosol)
   Genes: g.242501.CDS.2229

62. anteisopentadecanoyl-Phosphatidylglycerophosphate phosphohydrolase, EC 3.1.3.27
   H2O + Phosphatidylglycerophosphate (12-methyl-tetradecanoyl, anteiso-C15) → Phosphatidylglycerol (12-methyl-tetradecanoyl, anteiso-C15) + phosphate  (cytosol)
   Genes: g.242501.CDS.5131 or g.242501.CDS.3195

63. anteisopentadecanoyl-cardiolipin synthase, EC 2.7.8.-
   2 Phosphatidylglycerol (12-methyl-tetradecanoyl, anteiso-C15) ⇌ cardiolipin (12-methyl-tetradecanoyl, anteiso-C15) + Glycerol  (cytosol)
   Genes: g.242501.CDS.3320 or g.242501.CDS.4412

64. myristoyl-cardiolipin synthase, EC 2.7.8.-
   2 Phosphatidylglycerol (ditetradecanoyl, n-C14:0) ⇌ cardiolipin (tetratetradecanoyl, n-C14:0) + Glycerol  (cytosol)
   Genes: g.242501.CDS.4412 or g.242501.CDS.3320

65. palmitoyl-cardiolipin synthase, EC 2.7.8.-
   2 Phosphatidylglycerol (dihexadecanoyl, n-C16:0) ⇌ cardiolipin (tetrahexadecanoyl, n-C16:0) + Glycerol  (cytosol)
   Genes: g.242501.CDS.3320 or g.242501.CDS.4412

66. stearoyl-cardiolipin synthase, EC 2.7.8.-
   2 Phosphatidylglycerol (dioctadecanoyl, n-C18:0) ⇌ cardiolipin (tetraoctadecanoyl, n-C18:0) + Glycerol  (cytosol)
   Genes: g.242501.CDS.4412 or g.242501.CDS.3320

67. anteisoheptadecanoyl-cardiolipin synthase, EC 2.7.8.-
   2 Phosphatidylglycerol (14-methyl-hexadecanoyl, anteiso-C17) ⇌ cardiolipin (14-methyl-hexadecanoyl, anteiso-C17) + Glycerol  (cytosol)
   Genes: g.242501.CDS.3320 or g.242501.CDS.4412

68. isotetradecanoyl-cardiolipin synthase, EC 2.7.8.-
   2 Phosphatidylglycerol (12-methyltridecanoyl, iso-C14) ⇌ cardiolipin (12-methyl-tridecanoyl, iso-C14) + Glycerol  (cytosol)
   Genes: g.242501.CDS.4412 or g.242501.CDS.3320

69. isopentadecanoyl-cardiolipin synthase, EC 2.7.8.-
   2 Phosphatidylglycerol (13-methyltetradecanoyl, iso-C15) ⇌ cardiolipin (13-methyl-tetradecanoyl, iso-C15) + Glycerol  (cytosol)
   Genes: g.242501.CDS.4412 or g.242501.CDS.3320

70. isohexadecanoyl-cardiolipin synthase, EC 2.7.8.-
   2 Phosphatidylglycerol (14-methylpentadecanoyl, iso-C16) ⇌ cardiolipin (14-methyl-pentadecanoyl, iso-C16) + Glycerol  (cytosol)
   Genes: g.242501.CDS.3320 or g.242501.CDS.4412

71. isoheptadecanoyl-cardiolipin synthase, EC 2.7.8.-
   2 Phosphatidylglycerol (15-methyl-hexadecanoyl, iso-C17) ⇌ cardiolipin (15-methyl-hexadecanoyl, iso-C17) + Glycerol  (cytosol)
   Genes: g.242501.CDS.4412 or g.242501.CDS.3320

72. Glycerol dehydrogenase, EC 1.1.1.6
   Glycerol + NAD+ → glycerone + H+ + NADH  (cytosol)
   Genes: (g.242501.CDS.3998 or g.242501.CDS.2117 or g.242501.CDS.213 or g.242501.CDS.1208) or (g.242501.CDS.2117 or g.242501.CDS.213 or g.242501.CDS.3998 or g.242501.CDS.1208)

73. dihydroxyacetone kinase, EC 2.7.1.29
   ATP + glycerone → ADP + Dihydroxyacetone phosphate + H+  (cytosol)
   Genes: g.242501.CDS.1510

74. Alkaline Phosphatase, EC 3.1.3.1
   Dihydroxyacetone phosphate + H2O → glycerone + phosphate  (cytosol)
   Genes: g.242501.CDS.4443 or g.242501.CDS.4943

75. Glycerol-3-Phosphate Dehydrogenase (NAD), EC 1.1.1.94
   Glycerol 3-phosphate + NAD+ ⇌ Dihydroxyacetone phosphate + H+ + NADH  (cytosol)
   Genes: g.242501.CDS.1326 or g.242501.CDS.1326

76. Glycerol Kinase, EC 2.7.1.30
   ATP + Glycerol → ADP + Glycerol 3-phosphate + H+  (cytosol)
   Genes: g.242501.CDS.1852 or g.242501.CDS.3672

77. anteisoheptadecanoyl-glycerol-3-phosphate O-acyltransferase, EC 2.3.1.15
   fa12coa,Anteiso-C17:0 CoA Anteisoheptadecanoyl-CoA + Glycerol 3-phosphate → 1-anteisoheptadecanoyl-sn-glycerol 3-phosphate (14-methyl-hexadecanoyl, anteiso-C17) + CoA  (cytosol)
   Genes: g.242501.CDS.591 or (g.242501.CDS.4022 and g.242501.CDS.1637)

78. anteisoheptadecanoyl-1-acylglycerol-3-phosphate O-acyltransferase, EC 2.3.1.51
   1-anteisoheptadecanoyl-sn-glycerol 3-phosphate (14-methyl-hexadecanoyl, anteiso-C17) + fa12coa,Anteiso-C17:0 CoA Anteisoheptadecanoyl-CoA → CoA + 1,2-dianteisoheptadecanoyl-sn-glycerol 3-phosphate (14-methyl-hexadecanoyl, anteiso-C17)  (cytosol)
   Genes: g.242501.CDS.879 or g.242501.CDS.994

79. anteisoheptadecanoyl-phosphatidate cytidylyltransferase, EC 2.7.7.41
   CTP + H+ + 1,2-dianteisoheptadecanoyl-sn-glycerol 3-phosphate (14-methyl-hexadecanoyl, anteiso-C17) → CDP-1,2-dianteisoheptadecanoylglycerol (14-methyl-hexadecanoyl, anteiso-C17) + Diphosphate  (cytosol)
   Genes: g.242501.CDS.905

80. anteisoheptadecanoyl-CDPdiacylglycerolsn-glycerol-3-phosphate 3-phosphatidyltransferase, EC 2.7.8.5
   CDP-1,2-dianteisoheptadecanoylglycerol (14-methyl-hexadecanoyl, anteiso-C17) + Glycerol 3-phosphate → CMP + H+ + Phosphatidylglycerophosphate (14-methyl-hexadecanoyl, anteiso-C17)  (cytosol)
   Genes: g.242501.CDS.2229

81. anteisoheptadecanoyl-Phosphatidylglycerophosphate phosphohydrolase, EC 3.1.3.27
   H2O + Phosphatidylglycerophosphate (14-methyl-hexadecanoyl, anteiso-C17) → Phosphatidylglycerol (14-methyl-hexadecanoyl, anteiso-C17) + phosphate  (cytosol)
   Genes: g.242501.CDS.5131 or g.242501.CDS.3195

82. anteisoheptadecanoyl-CDPdiacylglycerol-serine O-phosphatidyltransferase, EC 2.7.8.8
   CDP-1,2-dianteisoheptadecanoylglycerol (14-methyl-hexadecanoyl, anteiso-C17) + L-serine → CMP + H+ + Phosphatidylserine (14-methyl-hexadecanoyl, anteiso-C17)  (cytosol)
   Genes: g.242501.CDS.2357

83. anteisoheptadecanoyl-phosphatidylserine decarboxylase, EC 4.1.1.65
   H+ + Phosphatidylserine (14-methyl-hexadecanoyl, anteiso-C17) → CO2 + Phosphatidylethanolamine (14-methyl-hexadecanoyl, anteiso-C17)  (cytosol)
   Genes: g.242501.CDS.92

84. isotetradecanoyl-glycerol-3-phosphate O-acyltransferase, EC 2.3.1.15
   Glycerol 3-phosphate + H+ + fa1coa,Iso-C14:0 CoA Isotetradecanoyl-CoA → 1-isotetradecanoyl-sn-glycerol 3-phosphate (12-methyl-tridecanoyl, iso-C14) + CoA  (cytosol)
   Genes: g.242501.CDS.591 or (g.242501.CDS.4022 and g.242501.CDS.1637)

85. isotetradecanoyl-1-acylglycerol-3-phosphate O-acyltransferase, EC 2.3.1.51
   1-isotetradecanoyl-sn-glycerol 3-phosphate (12-methyl-tridecanoyl, iso-C14) + fa1coa,Iso-C14:0 CoA Isotetradecanoyl-CoA → CoA + H+ + 1,2-diisotetradecanoyl-sn-glycerol 3-phosphate (12-methyl-tridecanoyl, iso-C14)  (cytosol)
   Genes: g.242501.CDS.994 or g.242501.CDS.879

86. isotetradecanoyl-phosphatidate cytidylyltransferase, EC 2.7.7.41
   CTP + H+ + 1,2-diisotetradecanoyl-sn-glycerol 3-phosphate (12-methyl-tridecanoyl, iso-C14) → CDP-1,2-diisotetradecanoylglycerol (12-methyl-tridecanoyl, iso-C14) + Diphosphate  (cytosol)
   Genes: g.242501.CDS.905

87. isotetradecanoyl-CDPdiacylglycerolsn-glycerol-3-phosphate 3-phosphatidyltransferase, EC 2.7.8.5
   CDP-1,2-diisotetradecanoylglycerol (12-methyl-tridecanoyl, iso-C14) + Glycerol 3-phosphate → CMP + H+ + Phosphatidylglycerophosphate (12-methyltridecanoyl, iso-C14)  (cytosol)
   Genes: g.242501.CDS.2229

88. isotetradecanoyl-Phosphatidylglycerophosphate phosphohydrolase, EC 3.1.3.27
   H2O + Phosphatidylglycerophosphate (12-methyltridecanoyl, iso-C14) → Phosphatidylglycerol (12-methyltridecanoyl, iso-C14) + phosphate  (cytosol)
   Genes: g.242501.CDS.5131 or g.242501.CDS.3195

89. isotetradecanoyl-CDPdiacylglycerol-serine O-phosphatidyltransferase, EC 2.7.8.8
   CDP-1,2-diisotetradecanoylglycerol (12-methyl-tridecanoyl, iso-C14) + L-serine → CMP + H+ + Phosphatidylserine (12-methyl-tridecanoyl, iso-C14)  (cytosol)
   Genes: g.242501.CDS.2357

90. isotetradecanoyl-phosphatidylserine decarboxylase, EC 4.1.1.65
   H+ + Phosphatidylserine (12-methyl-tridecanoyl, iso-C14) → CO2 + Phosphatidylethanolamine (12-methyl-tridecanoyl, iso-C14)  (cytosol)
   Genes: g.242501.CDS.92

91. isopentadecanoyl-glycerol-3-phosphate O-acyltransferase, EC 2.3.1.15
   Glycerol 3-phosphate + H+ + fa3coa,Iso-C15:0 CoA Isopentadecanoyl-CoA → 1-isopentadecanoyl-sn-glycerol 3-phosphate (13-methyl-tetradecanoyl, iso-C15) + CoA  (cytosol)
   Genes: g.242501.CDS.591 or (g.242501.CDS.4022 and g.242501.CDS.1637)

92. isopentadecanoyl-1-acylglycerol-3-phosphate O-acyltransferase, EC 2.3.1.51
   1-isopentadecanoyl-sn-glycerol 3-phosphate (13-methyl-tetradecanoyl, iso-C15) + fa3coa,Iso-C15:0 CoA Isopentadecanoyl-CoA → CoA + H+ + 1,2-diisopentadecanoyl-sn-glycerol 3-phosphate (13-methyl-tetradecanoyl, iso-C15)  (cytosol)
   Genes: g.242501.CDS.994 or g.242501.CDS.879

93. isopentadecanoyl-phosphatidate cytidylyltransferase, EC 2.7.7.41
   CTP + H+ + 1,2-diisopentadecanoyl-sn-glycerol 3-phosphate (13-methyl-tetradecanoyl, iso-C15) → CDP-1,2-diisopentadecanoylglycerol (13-methyl-tetradecanoyl, iso-C15) + Diphosphate  (cytosol)
   Genes: g.242501.CDS.905

94. isopentadecanoyl-CDPdiacylglycerolsn-glycerol-3-phosphate 3-phosphatidyltransferase, EC 2.7.8.5
   CDP-1,2-diisopentadecanoylglycerol (13-methyl-tetradecanoyl, iso-C15) + Glycerol 3-phosphate → CMP + H+ + Phosphatidylglycerophosphate (13-methyltetradecanoyl, iso-C15)  (cytosol)
   Genes: g.242501.CDS.2229

95. isopentadecanoyl-Phosphatidylglycerophosphate phosphohydrolase, EC 3.1.3.27
   H2O + Phosphatidylglycerophosphate (13-methyltetradecanoyl, iso-C15) → Phosphatidylglycerol (13-methyltetradecanoyl, iso-C15) + phosphate  (cytosol)
   Genes: g.242501.CDS.5131 or g.242501.CDS.3195

96. isopentadecanoyl-CDPdiacylglycerol-serine O-phosphatidyltransferase, EC 2.7.8.8
   CDP-1,2-diisopentadecanoylglycerol (13-methyl-tetradecanoyl, iso-C15) + L-serine → CMP + H+ + Phosphatidylserine (13-methyl-tetradecanoyl, iso-C15)  (cytosol)
   Genes: g.242501.CDS.2357

97. isopentadecanoyl-phosphatidylserine decarboxylase, EC 4.1.1.65
   H+ + Phosphatidylserine (13-methyl-tetradecanoyl, iso-C15) → CO2 + Phosphatidylethanolamine (13-methyl-tetradecanoyl, iso-C15)  (cytosol)
   Genes: g.242501.CDS.92

98. isohexadecanoyl-glycerol-3-phosphate O-acyltransferase, EC 2.3.1.15
   Glycerol 3-phosphate + H+ + fa6coa,Iso-C16:0 CoA Isohexadecanoyl-CoA → 1-isohexadecanoyl-sn-glycerol 3-phosphate (14-methyl-pentadecanoyl, iso-C16) + CoA  (cytosol)
   Genes: g.242501.CDS.591 or (g.242501.CDS.4022 and g.242501.CDS.1637)

99. isohexadecanoyl-1-acylglycerol-3-phosphate O-acyltransferase, EC 2.3.1.51
   1-isohexadecanoyl-sn-glycerol 3-phosphate (14-methyl-pentadecanoyl, iso-C16) + fa6coa,Iso-C16:0 CoA Isohexadecanoyl-CoA → CoA + H+ + 1,2-diisohexadecanoyl-sn-glycerol 3-phosphate (14-methyl-pentadecanoyl, iso-C16)  (cytosol)
   Genes: g.242501.CDS.879 or g.242501.CDS.994

100. isohexadecanoyl-phosphatidate cytidylyltransferase, EC 2.7.7.41
   CTP + H+ + 1,2-diisohexadecanoyl-sn-glycerol 3-phosphate (14-methyl-pentadecanoyl, iso-C16) → CDP-1,2-diisohexadecanoylglycerol (14-methyl-pentadecanoyl, iso-C16) + Diphosphate  (cytosol)
   Genes: g.242501.CDS.905

101. isohexadecanoyl-CDPdiacylglycerolsn-glycerol-3-phosphate 3-phosphatidyltransferase, EC 2.7.8.5
   CDP-1,2-diisohexadecanoylglycerol (14-methyl-pentadecanoyl, iso-C16) + Glycerol 3-phosphate → CMP + H+ + Phosphatidylglycerophosphate (14-methylpentadecanoyl, iso-C16)  (cytosol)
   Genes: g.242501.CDS.2229

102. isohexadecanoyl-Phosphatidylglycerophosphate phosphohydrolase, EC 3.1.3.27
   H2O + Phosphatidylglycerophosphate (14-methylpentadecanoyl, iso-C16) → Phosphatidylglycerol (14-methylpentadecanoyl, iso-C16) + phosphate  (cytosol)
   Genes: g.242501.CDS.5131 or g.242501.CDS.3195

103. isohexadecanoyl-CDPdiacylglycerol-serine O-phosphatidyltransferase, EC 2.7.8.8
   CDP-1,2-diisohexadecanoylglycerol (14-methyl-pentadecanoyl, iso-C16) + L-serine → CMP + H+ + Phosphatidylserine (14-methyl-pentadecanoyl, iso-C16)  (cytosol)
   Genes: g.242501.CDS.2357

104. isohexadecanoyl-phosphatidylserine decarboxylase, EC 4.1.1.65
   H+ + Phosphatidylserine (14-methyl-pentadecanoyl, iso-C16) → CO2 + Phosphatidylethanolamine (14-methyl-pentadecanoyl, iso-C16)  (cytosol)
   Genes: g.242501.CDS.92

105. isoheptadecanoyl-glycerol-3-phosphate O-acyltransferase, EC 2.3.1.15
   Glycerol 3-phosphate + fa11coa, Iso-C17:0 CoA Isoheptadecanoyl-CoA → 1-isoheptadecanoyl-sn-glycerol 3-phosphate (15-methyl-hexadecanoyl, iso-C17) + CoA  (cytosol)
   Genes: g.242501.CDS.591 or (g.242501.CDS.1637 and g.242501.CDS.4022)

106. isoheptadecanoyl-1-acylglycerol-3-phosphate O-acyltransferase, EC 2.3.1.51
   1-isoheptadecanoyl-sn-glycerol 3-phosphate (15-methyl-hexadecanoyl, iso-C17) + fa11coa, Iso-C17:0 CoA Isoheptadecanoyl-CoA → CoA + 1,2-diisoheptadecanoyl-sn-glycerol 3-phosphate (15-methyl-hexadecanoyl, iso-C17)  (cytosol)
   Genes: g.242501.CDS.994 or g.242501.CDS.879

107. isoheptadecanoyl-phosphatidate cytidylyltransferase, EC 2.7.7.41
   CTP + H+ + 1,2-diisoheptadecanoyl-sn-glycerol 3-phosphate (15-methyl-hexadecanoyl, iso-C17) → CDP-1,2-diisoheptadecanoylglycerol (15-methyl-hexadecanoyl, iso-C17) + Diphosphate  (cytosol)
   Genes: g.242501.CDS.905

108. isoheptadecanoyl-CDPdiacylglycerolsn-glycerol-3-phosphate 3-phosphatidyltransferase, EC 2.7.8.5
   CDP-1,2-diisoheptadecanoylglycerol (15-methyl-hexadecanoyl, iso-C17) + Glycerol 3-phosphate → CMP + H+ + Phosphatidylglycerophosphate (15-methyl-hexadecanoyl, iso-C17)  (cytosol)
   Genes: g.242501.CDS.2229

109. isoheptadecanoyl-Phosphatidylglycerophosphate phosphohydrolase, EC 3.1.3.27
   H2O + Phosphatidylglycerophosphate (15-methyl-hexadecanoyl, iso-C17) → Phosphatidylglycerol (15-methyl-hexadecanoyl, iso-C17) + phosphate  (cytosol)
   Genes: g.242501.CDS.5131 or g.242501.CDS.3195

110. isoheptadecanoyl-CDPdiacylglycerol-serine O-phosphatidyltransferase, EC 2.7.8.8
   CDP-1,2-diisoheptadecanoylglycerol (15-methyl-hexadecanoyl, iso-C17) + L-serine → CMP + H+ + Phosphatidylserine (15-methyl-hexadecanoyl, iso-C17)  (cytosol)
   Genes: g.242501.CDS.2357

111. isoheptadecanoyl-phosphatidylserine decarboxylase, EC 4.1.1.65
   H+ + Phosphatidylserine (15-methyl-hexadecanoyl, iso-C17) → CO2 + Phosphatidylethanolamine (15-methyl-hexadecanoyl, iso-C17)  (cytosol)
   Genes: g.242501.CDS.92

112. glycerol-3-phosphate dehydrogenase (NADP), EC 1.1.1.94
   Glycerol 3-phosphate + NADP+ → Dihydroxyacetone phosphate + H+ + NADPH  (cytosol)
   Genes: g.242501.CDS.1326 or g.242501.CDS.1326